Organism: Reinekea thalattae. Proteins placed by automatic annotation (unreviewed entries).

Member: glycine hydroxymethyltransferase (EC 2.1.2.1). Genes: glyA (FME95_13325, A0A5C8Z3L5)
  (6R)-5,10-methylene-5,6,7,8-tetrahydrofolate + glycine + H2O = (6S)-5,6,7,8-tetrahydrofolate + L-serine [RHEA:15481]
Member: methylenetetrahydrofolate reductase (NADH) (EC 1.5.1.54); methylenetetrahydrofolate reductase [NAD(P)H] (EC 1.5.1.20). Genes: metF (FME95_09610, A0A5C8ZBV6)
  (6S)-5-methyl-5,6,7,8-tetrahydrofolate + NAD(+) = (6R)-5,10-methylene-5,6,7,8-tetrahydrofolate + NADH + H(+) [RHEA:19821]
Member: methylenetetrahydrofolate dehydrogenase (NADP(+)) (EC 1.5.1.5); methenyltetrahydrofolate cyclohydrolase (EC 3.5.4.9). Genes: folD (FME95_00920, A0A5C8Z6B6), folD (FME95_02985, A0A5C8Z7C9)
  (6R)-5,10-methylene-5,6,7,8-tetrahydrofolate + NADP(+) = (6R)-5,10-methenyltetrahydrofolate + NADPH [RHEA:22812]
  (6R)-5,10-methenyltetrahydrofolate + H2O = (6R)-10-formyltetrahydrofolate + H(+) [RHEA:23700]

Pathway: tetrahydrofolate interconversion (one-carbon metabolism) in Reinekea thalattae.
